Organism: Pantoea vagans. Proteins placed by automatic annotation (unreviewed entries).

Sub-pathway: XMP from xanthine
Step 1 of 1: xanthine phosphoribosyltransferase (EC 2.4.2.22); hypoxanthine phosphoribosyltransferase (EC 2.4.2.8). Genes: gpt (LK04_14560, A0A0U3JXI5)
  XMP + diphosphate = xanthine + 5-phospho-alpha-D-ribose 1-diphosphate [RHEA:10800]
  IMP + diphosphate = hypoxanthine + 5-phospho-alpha-D-ribose 1-diphosphate [RHEA:17973]
  GMP + diphosphate = guanine + 5-phospho-alpha-D-ribose 1-diphosphate [RHEA:25424]

Pathway: XMP biosynthesis via salvage pathway (purine metabolism) in Pantoea vagans.
